EMBL GEMs Stenotrophomonas nitritireducens 2001: Nitrogen metabolism
Organism: Stenotrophomonas nitritireducens 2001
4 reactions and 5 genes.
The model file names no subsystems; reactions are grouped by the subsystem or pathway that their identifiers have in BiGG, VMH, KEGG or MetaCyc, so a group may be only a fragment of its pathway.

reaction | equation | compartment | EC | gene rule | PMID
AGMDA: Agmatine deaminase | Agmatine + H2O -> H+ + Ammonium + N-Carbamoylputrescine | cytosol | 3.5.3.12 | WP_062167951.1 | -
CBPAH: N-carbamoylputrescine amidohydrolase | 2 H+ + 2 H2O + N-Carbamoylputrescine -> Bicarbonate + Ammonium + Putrescine | cytosol | - | WP_062167953.1 | -
ALLTN: Allantoinase | Allantoin + H2O -> Allantoate + H+ | cytosol | 3.5.2.5 | WP_062166311.1 or WP_062166859.1 or WP_062171140.1 | -
UGLYCH: Ureidoglycolate hydrolase | 2 H+ + H2O + (-)-Ureidoglycolate -> CO2 + Glyoxylate + 2 Ammonium | cytosol | 3.5.3.19 | - | -